Anaerostipes caccae LAHUC

Carbohydrate-active enzymes of this genome, by CAZy family (locus or protein name [GenBank protein]).
Taxonomy ID: 105841
Lineage: cellular organisms; Bacteria; Bacillati; Bacillota; Clostridia; Lachnospirales; Lachnospiraceae; Anaerostipes
Glycoside Hydrolases (GH) in 23 proteins; GlycosylTransferases (GT) in 16 proteins; Carbohydrate Esterases (CE) in 9 proteins; Carbohydrate-Binding Modules (CBM) in 10 proteins

GH1 (3): AAGH18_06850 [XLO98772.1]; AAGH18_12855 [XLO96684.1]; AAGH18_05150 [XLO98460.1]
GH3 (1): AAGH18_02360 [XLO97925.1]
GH4 (1): AAGH18_07825 [XLO98961.1]
GH13 (2): AAGH18_02210 [XLO97895.1]; AAGH18_01840 [XLO97832.1]
GH23 (1): AAGH18_07565 [XLO98912.1]
GH25 (4): AAGH18_10730 [XLO96279.1]; AAGH18_04585 [XLO98351.1]; AAGH18_16730 [XLO97435.1]; AAGH18_10720 [XLO96277.1]
GH32 (1): AAGH18_01240 [XLO97715.1]
GH36 (1): AAGH18_16600 [XLO97410.1]
GH42 (1): AAGH18_12230 [XLO96563.1]
GH73 (3): AAGH18_10095 [XLO96157.1]; AAGH18_11350 [XLO96400.1]; AAGH18_10100 [XLO96158.1]
GH77 (1): AAGH18_04205 (MalQ) [XLO98281.1]
GT2 (7): AAGH18_07310 [XLO98864.1]; AAGH18_09825 [XLO96103.1]; AAGH18_09840 [XLO96106.1]; AAGH18_09685 [XLO96075.1]; AAGH18_09895 [XLO96117.1]; AAGH18_13500 [XLO96809.1]; AAGH18_14420 [XLO96985.1]
GT4 (1): AAGH18_09745 [XLO96087.1]
GT5 (1): AAGH18_12325 (GlgA) [XLO96581.1]
GT28 (1): AAGH18_06395 [XLO98685.1]
GT35 (1): AAGH18_12330 [XLO96582.1]
GT51 (2): AAGH18_00425 [XLO97555.1]; AAGH18_05895 [XLO98598.1]
GT119 (3): AAGH18_10695 [XLO96274.1]; AAGH18_12420 [XLO96600.1]; AAGH18_12590 [XLO96632.1]
CE4 (6): AAGH18_06415 [XLO98689.1]; AAGH18_07780 [XLO98952.1]; AAGH18_00480 [XLO97566.1]; AAGH18_07100 [XLO98822.1]; AAGH18_07095 [XLO98821.1]; AAGH18_00495 [XLO97569.1]
CE9 (1): AAGH18_16855 (NagA) [XLO97459.1]
CE12 (1): AAGH18_09850 [XLO96108.1]
CEnc (1): AAGH18_02890 [XLO98027.1]
CBM34+GH13 (1): AAGH18_12335 [XLO96583.1]
CBM48+GH13 (2): AAGH18_07105 (GlgX) [XLO98823.1]; AAGH18_12310 (GlgB) [XLO96578.1]
CBM50 (4): AAGH18_02925 [XLO98034.1]; AAGH18_09455 [XLO96030.1]; AAGH18_06480 [XLO98702.1]; AAGH18_05820 [XLO98583.1]
CBM50+CBM50 (1): AAGH18_12130 [XLO96543.1]
CBM50+CBM50+GH18 (1): AAGH18_12880 [XLO96689.1]
CBM96 (1): AAGH18_04475 [XLO98329.1]